Organism: Phainopepla nitens. Proteins placed by automatic annotation (unreviewed entries).

Member: thymidylate synthase (EC 2.1.1.45). Genes: Tyms (PHANIT_R03048, A0A7L1UI58)
  dUMP + (6R)-5,10-methylene-5,6,7,8-tetrahydrofolate = 7,8-dihydrofolate + dTMP [RHEA:12104]

Pathway: dTTP biosynthesis (pyrimidine metabolism) in Phainopepla nitens.
